Glycosphingolipid biosynthesis - ganglio series - Cicer arietinum (chickpea)
KEGG pathway cam00604
Organism: Cicer arietinum (chickpea) (Eukaryotes > Plants > Eudicots > Pea family)
Projected from a reference pathway through KEGG orthologs, so not all of it need apply to this organism.
Class: Metabolism > Glycan biosynthesis and metabolism

[Reactions]
* GM1 => GM2. GM1 + H2O <=> GM2 + D-Galactose (R06010, EC 3.2.1.23). Catalysed by beta-galactosidase: 101511475.
* GM2 => GM3. GM2 + H2O <=> GM3 + N-Acetyl-D-galactosamine (R06004, EC 3.2.1.52). Catalysed by hexosaminidase: 101494320, 101495656, 101508517.
